UMP biosynthesis via de novo pathway in Atopobium minutum 10063974

Class: Pyrimidine metabolism. Proteins placed by automatic annotation (unreviewed entries).

Sub-pathway: (S)-dihydroorotate from bicarbonate
Step 2 of 3: aspartate carbamoyltransferase (EC 2.1.3.2). Genes: pyrB (HMPREF1091_00800, N2BNN1)
  carbamoyl phosphate + L-aspartate = N-carbamoyl-L-aspartate + phosphate + H(+) [RHEA:20013]
Step 3 of 3: dihydroorotase (EC 3.5.2.3). Genes: pyrC (HMPREF1091_00801, N2BJ84)
  (S)-dihydroorotate + H2O = N-carbamoyl-L-aspartate + H(+) [RHEA:24296]

Sub-pathway: UMP from orotate
Step 1 of 2: orotate phosphoribosyltransferase (EC 2.4.2.10). Genes: pyrE (HMPREF1091_01234, N2BUS1)
  orotidine 5'-phosphate + diphosphate = orotate + 5-phospho-alpha-D-ribose 1-diphosphate [RHEA:10380]
Step 2 of 2: orotidine-5'-phosphate decarboxylase (EC 4.1.1.23). Genes: pyrF (HMPREF1091_00804, N2BTL6)
  orotidine 5'-phosphate + H(+) = UMP + CO2 [RHEA:11596]

Not placed at a step:
Member. Genes: pyrD (HMPREF1091_00803, N2BY03)
  (S)-dihydroorotate + A = orotate + AH2 [RHEA:18073]
